Pathway: Xylene degradation - Egibacter rhizosphaerae
KEGG pathway erz00622
Organism: Egibacter rhizosphaerae (Prokaryotes > Bacteria > Actinomycetota > Egibacter)
Projected from a reference pathway through KEGG orthologs, so not all of it need apply to this organism.
Class: Metabolism > Xenobiotics biodegradation and metabolism

Reactions
* p-Tolualdehyde => Toluate. p-Tolualdehyde + NADP+ + H2O <=> Toluate + NADPH + H+ (R05289, EC 1.2.1.28). Catalysed by benzaldehyde dehydrogenase (NAD): ER308_18210.
* 2-Methylbenzaldehyde => o-Toluate. 2-Methylbenzaldehyde + NADP+ + H2O <=> o-Toluate + NADPH + H+ (R05663, EC 1.2.1.28). Catalysed by benzaldehyde dehydrogenase (NAD): ER308_18210.
* 3-Methylbenzaldehyde => m-Methylbenzoate. 3-Methylbenzaldehyde + NADP+ + H2O <=> m-Methylbenzoate + NADPH + H+ (R05664, EC 1.2.1.28). Catalysed by benzaldehyde dehydrogenase (NAD): ER308_18210.
* 4-Hydroxy-2-oxopentanoate => Pyruvate + Acetaldehyde. Acetaldehyde + Pyruvate <=> 4-Hydroxy-2-oxopentanoate (R00750, EC 4.1.3.39). Catalysed by 4-hydroxy 2-oxovalerate aldolase: dmpG (ER308_02425).
* Acetaldehyde <=> Acetyl-CoA. Acetaldehyde + CoA + NAD+ <=> Acetyl-CoA + NADH + H+ (R00228, EC 1.2.1.10). Catalysed by acetaldehyde dehydrogenase: ER308_02430.
* 2-Hydroxy-5-methyl-cis,cis-muconate <=> 2-Oxo-5-methyl-cis-muconate (R05389, EC 5.3.2.6). Catalysed by 4-oxalocrotonate tautomerase: ER308_15365.
